IMP biosynthesis via salvage pathway in Nocardia stercoris

Class: Purine metabolism. Proteins placed by automatic annotation (unreviewed entries).

Sub-pathway: IMP from hypoxanthine
Step 1 of 1: hypoxanthine phosphoribosyltransferase (EC 2.4.2.8). Genes: hpt (EBN03_26440, A0A3M2KYE1)
  GMP + diphosphate = guanine + 5-phospho-alpha-D-ribose 1-diphosphate [RHEA:25424]
  IMP + diphosphate = hypoxanthine + 5-phospho-alpha-D-ribose 1-diphosphate [RHEA:17973]
